Oxidoreductases: acting on a peroxide as acceptor (EC 1.11) in the metabolic network seed_Opt99287_1 of Salmonella typhimurium (strain LT2 / SGSC1412 / ATCC 700720)

- glutathione:hydrogen-peroxide oxidoreductase (rxn00205): 2 glutathione + H2O2 => glutathione disulfide + 2 H2O [cytoplasm]. Genes: peg.1298. EC 1.11.1.9
- hydrogen peroxide reductase (thioredoxin) (rxn09296): H2O2 + Thioredoxin => trdox + 2 H2O [cytoplasm]. Genes: peg.3780. EC 1.11.1.-
- hydrogen-peroxide:hydrogen-peroxide oxidoreductase (rxn00006): 2 H2O2 => O2 + 2 H2O [cytoplasm]. Genes: peg.3960. EC 1.11.1.6, 1.11.1.21
